One subsystem of Hypericibacter-adhaerens (paromita98/RECONSTRUCTION-OF-GENOME-SCALE-METABOLIC-MODEL), a genome-scale metabolic model of Hypericibacter adhaerens: 3 reactions and 1 gene.

1. Formate:NADP+ oxidoreductase, EC 1.17.1.10
   NADP + Formate -> CO2 + NADPH  (cytosol)
   Genes: NZ_CP042582_1_208647_205948
   KEGG R00134; MetaNetX MNXR106403

2. carbon monoxide dehydrogenase/acetyl-CoA synthase (CODH/ACS), EC 1.2.7.4
   H+ + Acetyl-CoA + H4MPT -> CoA + CO + 5-Methyl-H4MPT  (cytosol) Closed in the default model.

3. carbon-monoxide,water:ferredoxin oxidoreductase, EC 1.2.7.4
   H2O + 2 Oxidizedferredoxin + CO <-> 3 H+ + CO2 + 2 Reducedferredoxin  (cytosol)
   KEGG R07157; MetaNetX MNXR110856

Subsystem: carbon tetrachloride degradation II